# Cyanoamino acid metabolism - Leucobacter sp. HNU
KEGG pathway leuc00460
Organism: Leucobacter sp. HNU (Prokaryotes > Bacteria > Actinomycetota > Leucobacter)
The steps and any description are KEGG's general ones. This genome's genes are matched to them by orthology.
Only part of this genome's gene assignments is listed here.
Class: Metabolism > Metabolism of other amino acids

Reactions
  Formamide => Ammonia. Formamide + H2O <=> Formate + Ammonia (R00524, EC 3.5.1.49). Catalysed by formamidase: fmdA (AB3K78_08505).
  Glycine <=> L-Serine. 5,10-Methylenetetrahydrofolate + Glycine + H2O <=> Tetrahydrofolate + L-Serine (R00945, EC 2.1.2.1). Catalysed by glycine hydroxymethyltransferase: glyA (AB3K78_00980).
